Pathway: Teichoic acid biosynthesis - Neisseria weixii
KEGG pathway nwx00552
Organism: Neisseria weixii (Prokaryotes > Bacteria > Betaproteobacteria > Neisseria)
Projected from a reference pathway through KEGG orthologs, so not all of it need apply to this organism.
Class: Metabolism > Glycan biosynthesis and metabolism

Reactions
  di-trans,poly-cis-Undecaprenyl diphosphate => di-trans,poly-cis-Undecaprenyl phosphate. di-trans,poly-cis-Undecaprenyl diphosphate + H2O <=> di-trans,poly-cis-Undecaprenyl phosphate + Orthophosphate (R05627, EC 3.6.1.27). Catalysed by undecaprenyl-diphosphatase: CGZ65_11460.
  UDP-N-acetyl-alpha-D-glucosamine => UDP-2-acetamido-4-dehydro-2,6-dideoxyglucose. UDP-N-acetyl-alpha-D-glucosamine <=> UDP-2-acetamido-4-dehydro-2,6-dideoxyglucose + H2O (R10266, EC 4.2.1.135). Catalysed by UDP-N-acetylglucosamine 4,6-dehydratase: CGZ65_10560.
